Alanine and aspartate metabolism in Enorma massiliensis ERR1022365
Subsystem of AGORA2 Enorma massiliensis ERR1022365, a genome-scale metabolic model of Enorma massiliensis ERR1022365, version 2.01. It holds 5 reactions and 6 genes.

reaction | equation | compartment | EC | gene rule | PMID
Alanine Racemase | L-alanine <-> D-alanine | cytosol | 5.1.1.1 | ERR1022365.contigs.RAST.CDS.1020 | -
D-alanine--D-alanine ligase (EC 6.3.2.4) | 2 D-alanine + ATP -> ADP + D-Alanyl-D-alanine + proton + hydrogenphosphate | cytosol | 6.3.2.4 | - | -
Argininosuccinate Synthase | L-aspartate + ATP + L-citrulline -> AMP + N(omega)-(L-Arginino)succinate + proton + Diphosphate | cytosol | 6.3.4.5 | ERR1022365.contigs.RAST.CDS.818 | -
Argininosuccinate Lyase | N(omega)-(L-Arginino)succinate <-> L-arginine + Fumarate | cytosol | 4.3.2.1 | ERR1022365.contigs.RAST.CDS.816 | -
Aspartate Transaminase | 2-Oxoglutarate + L-aspartate <-> L-glutamate + Oxaloacetate | cytosol | 2.6.1.1 | ERR1022365.contigs.RAST.CDS.757 or ERR1022365.contigs.RAST.CDS.228 or ERR1022365.contigs.RAST.CDS.194 | -

Genes: ERR1022365.contigs.RAST.CDS.1020, ERR1022365.contigs.RAST.CDS.816, ERR1022365.contigs.RAST.CDS.818, ERR1022365.contigs.RAST.CDS.757, ERR1022365.contigs.RAST.CDS.228, ERR1022365.contigs.RAST.CDS.194